# Cell wall organisation > pectin > xylogalacturonan

Organism: Spirodela polyrhiza
Source: MapMan bin assignment (PLAZA 5.0)

Cell wall organisation > pectin > xylogalacturonan > biosynthesis (2):
- Spipo18G0034300
- Spipo25G0001000

Identifier: 21.3.4
Parent bin: Cell wall organisation > pectin
Child terms with annotated genes: Cell wall organisation > pectin > xylogalacturonan > biosynthesis (2)
